L-arginine degradation via AST pathway in Halomonas aestuarii

Class: Amino-acid degradation. Proteins placed by automatic annotation (unreviewed entries).

Sub-pathway: L-glutamate and succinate from L-arginine
Step 2 of 5: N-succinylarginine dihydrolase (EC 3.5.3.23). Genes: astB (BOX17_05210, A0A1J0VEG4)
  N(2)-succinyl-L-arginine + 2 H2O + 2 H(+) = N(2)-succinyl-L-ornithine + 2 NH4(+) + CO2 [RHEA:19533]
Step 4 of 5: succinylglutamate-semialdehyde dehydrogenase (EC 1.2.1.71). Genes: astD (BOX17_05215, A0A1J0VEF5)
  N-succinyl-L-glutamate 5-semialdehyde + NAD(+) + H2O = N-succinyl-L-glutamate + NADH + 2 H(+) [RHEA:10812]
Step 5 of 5: succinylglutamate desuccinylase (EC 3.5.1.96). Genes: astE (BOX17_04640, A0A1J0VE57)
  N-succinyl-L-glutamate + H2O = L-glutamate + succinate [RHEA:15169]
